A KEGG organism pathway
Organism: Scleropages formosus (Asian bonytongue) (Eukaryotes > Animals > Fishes > other Teleostei)
Projected from a reference pathway through KEGG orthologs, so not all of it need apply to this organism.

## Interactions and regulation (reference wiring, genes placed by orthology)
- irak4 binds myd88 and irak1.
- irak1 activates nfkbiab/108923979 [NFKBIA] by phosphorylation.
- nfkbiab/108923979 [NFKBIA] binds 108933751 [REL].
- 108925478 [FBXW1_11]/108934063 [FBXW1_11] activates nfkbiab/108923979 [NFKBIA] by ubiquitination.
- duox/108926713 [DUOX] activates Hydrogen peroxide.
- map3k4 activates map2k3/108941534 [MAP2K3] by phosphorylation.
- map2k3/108941534 [MAP2K3] activates mapk13 group (mapk13, mapk11, mapk12a, 108938227 [P38], 108939429 [P38]) by phosphorylation.
- mapk13 group activates atf2/108928057 [ATF2] by phosphorylation.
- ube2d2 group (ube2d2, ube2d4, ube2d2l, ube2d1b, 108920981 [UBE2D], 108923605 [UBE2D], 108932676 [UBE2D], 108934428 [UBE2D]) binds ube2v2/ube2v1/108939130 [UBE2V] and birc2.
- ube2v2/ube2v1/108939130 [UBE2V] binds ube2nb/108920993 [UBE2N].
- birc2 binds ube2nb/108920993 [UBE2N].
- birc2 binds casp8 group (casp8, casp10, 108918555 [CASP8], 108932283 [CASP8]) (ubiquitination).
- casp8 group binds fadd.
- map3k7 activates map2k7 by phosphorylation.
- map3k7 binds tab2.
- map2k7 activates mapk8a group (mapk8a, mapk8b, mapk10, mapk9, 108934371 [JNK]) by phosphorylation.
- ikbkb activates nfkb1/108930913 [NFKB1] by phosphorylation.
- faf1 inhibits nfkb1/108930913 [NFKB1].

## Genes
- pglyrp6 (108937196): N-acetylmuramoyl-L-alanine amidase-like [K01446]
- fadd (108941100): FAS-associated death domain protein [K02373]
- nfkb1 (108920826): nuclear factor NF-kappa-B p105 subunit [K02580]
- 108930913: nuclear factor NF-kappa-B p105 subunit [K02580]
- 108925478: F-box\/WD repeat-containing protein 11 isoform X1 [K03362]
- 108934063: F-box\/WD repeat-containing protein 11-like isoform X1 [K03362]
- casp8 (108918550): caspase-8-like [K04398; EC 3.4.22.61]
- 108918555: caspase-8-like [K04398; EC 3.4.22.61]
- casp10 (108920617): caspase-8-like isoform X1 [K04398; EC 3.4.22.61]
- casp8 (108920619): caspase-8 isoform X1 [K04398; EC 3.4.22.61]
- 108932283: caspase-8-like [K04398; EC 3.4.22.61]
- tab2 (108929403): TAK1-binding protein 2 [K04404]
- map3k7 (108929345): mitogen-activated protein kinase kinase kinase 7 isoform X1 [K04427; EC 2.7.11.25]
- map3k4 (108942741): mitogen-activated protein kinase kinase kinase 4 isoform X1 [K04428; EC 2.7.11.25]
- map2k7 (108939797): dual specificity mitogen-activated protein kinase kinase 7 isoform X1 [K04431; EC 2.7.12.2]
- map2k3 (108923933): dual specificity mitogen-activated protein kinase kinase 3 [K04432; EC 2.7.12.2]
- 108941534: dual specificity mitogen-activated protein kinase kinase 6-like isoform X1 [K04432; EC 2.7.12.2]
- mapk8a (108918109): mitogen-activated protein kinase 8 isoform X1 [K04440; EC 2.7.11.24]
- mapk8b (108918907): mitogen-activated protein kinase 8B isoform X1 [K04440; EC 2.7.11.24]
- 108934371: mitogen-activated protein kinase 9-like isoform X1 [K04440; EC 2.7.11.24]
- mapk10 (108935733): mitogen-activated protein kinase 10 isoform X1 [K04440; EC 2.7.11.24]
- mapk9 (108936860): mitogen-activated protein kinase 9-like isoform X1 [K04440; EC 2.7.11.24]
- mapk13 (108928253): mitogen-activated protein kinase 13-like [K04441; EC 2.7.11.24]
- mapk11 (108931109): mitogen-activated protein kinase 11 [K04441; EC 2.7.11.24]
- mapk12a (108931124): mitogen-activated protein kinase 12-like isoform X1 [K04441; EC 2.7.11.24]
- 108938227: mitogen-activated protein kinase 14A isoform X1 [K04441; EC 2.7.11.24]
- 108939429: mitogen-activated protein kinase 14A-like [K04441; EC 2.7.11.24]
- 108923530: transcription factor AP-1 [K04448]
- jun (108935116): transcription factor AP-1 [K04448]
- 114911311: transcription factor AP-1 [K04448]
- atf2 (108920372): cyclic AMP-dependent transcription factor ATF-2 isoform X1 [K04450]
- 108928057: cyclic AMP-dependent transcription factor ATF-2-like isoform X1 [K04450]
- myd88 (108934019): myeloid differentiation primary response protein MyD88 [K04729]
- irak1 (108934844): interleukin-1 receptor-associated kinase 1 [K04730; EC 2.7.11.1]
- irak4 (108931599): interleukin-1 receptor-associated kinase 4 [K04733; EC 2.7.11.1]
- nfkbiab (108919418): NF-kappa-B inhibitor alpha [K04734]
- 108923979: NF-kappa-B inhibitor alpha-like [K04734]
- 108920981: ubiquitin-conjugating enzyme E2 D2-like [K06689; EC 2.3.2.23]
- ube2d2 (108923184): ubiquitin-conjugating enzyme E2 D2 [K06689; EC 2.3.2.23]
- 108923605: ubiquitin-conjugating enzyme E2 6-like isoform X1 [K06689; EC 2.3.2.23]
- ube2d4 (108929513): ubiquitin-conjugating enzyme E2 D4 isoform X1 [K06689; EC 2.3.2.23]
- ube2d2l (108930918): ubiquitin-conjugating enzyme E2 D2-like [K06689; EC 2.3.2.23]
- 108932676: ubiquitin-conjugating enzyme E2 D4-like isoform X1 [K06689; EC 2.3.2.23]
- 108934428: ubiquitin-conjugating enzyme E2 D2 [K06689; EC 2.3.2.23]
- ube2d1b (108939552): ubiquitin-conjugating enzyme E2 D4-like [K06689; EC 2.3.2.23]
- ikbkb (108920198): inhibitor of nuclear factor kappa-B kinase subunit beta [K07209; EC 2.7.11.10]
- 108933751: proto-oncogene c-Rel-like [K09254]
- 108920682: ankyrin-2-like [K09255]
- 108920993: ubiquitin-conjugating enzyme E2 N [K10580; EC 2.3.2.23]
- ube2nb (108933866): ubiquitin-conjugating enzyme E2 N [K10580; EC 2.3.2.23]
- ube2v2 (108933773): ubiquitin-conjugating enzyme E2 variant 2 [K10704]
- ube2v1 (108936386): ubiquitin-conjugating enzyme E2 variant 1-like [K10704]
- 108939130: ubiquitin-conjugating enzyme E2 variant 1 [K10704]
- 108926713: dual oxidase 1-like [K13411; EC 1.6.3.1, 1.11.1.-]
- duox (108931140): dual oxidase 1-like isoform X1 [K13411; EC 1.6.3.1, 1.11.1.-]
- birc2 (108934246): baculoviral IAP repeat-containing protein 3-like [K16060]
- faf1 (108919064): FAS-associated factor 1 [K20703]

This pathway is Toll and Imd signaling pathway - Scleropages formosus (Asian bonytongue).
KEGG pathway sfm04624
Class: Organismal Systems > Immune system
